Organism: Prevotella micans F0438. Proteins placed by automatic annotation (unreviewed entries).

Sub-pathway: D-alanine from L-alanine
Step 1 of 1: alanine racemase (EC 5.1.1.1). Genes: HMPREF9140_00586 (H1Q0Z8)
  L-alanine = D-alanine [RHEA:20249]

Pathway: D-alanine biosynthesis (amino-acid biosynthesis) in Prevotella micans F0438.
